Pathway: Nitrogen metabolism - Methanofollis formosanus
KEGG pathway mfk00910
Organism: Methanofollis formosanus (Prokaryotes > Archaea > Methanobacteriota > Methanofollis)
Projected from a reference pathway through KEGG orthologs, so not all of it need apply to this organism.
Only part of this genome's gene assignments is listed here.
Class: Metabolism > Energy metabolism

## Reactions
Nitrogen => Ammonia. 16 ATP + Nitrogen + 8 Reduced ferredoxin + 8 H+ + 16 H2O <=> 16 Orthophosphate + 16 ADP + 8 Oxidized ferredoxin + 2 Ammonia + Hydrogen (R05185, EC 1.18.6.1). Catalysed by nitrogenase iron protein NifH: cfbC (E2N92_03220).
Carbamoyl phosphate => Carbamate. ATP + Carbamate <=> ADP + Carbamoyl phosphate (R01395, EC 2.7.2.2). Catalysed by carbamate kinase: arcC (E2N92_11470).
Ammonia => L-Glutamine. ATP + L-Glutamate + Ammonia <=> ADP + Orthophosphate + L-Glutamine (R00253, EC 6.3.1.2). Catalysed by glutamine synthetase: glnA (E2N92_05135), E2N92_07385.
L-Glutamate <=> Ammonia. L-Glutamate + NAD+ + H2O <=> 2-Oxoglutarate + Ammonia + NADH + H+ (R00243, EC 1.4.1.3). Catalysed by glutamate dehydrogenase (NAD(P)+): E2N92_05185, E2N92_13145.
L-Glutamate <=> Ammonia. L-Glutamate + NADP+ + H2O <=> 2-Oxoglutarate + Ammonia + NADPH + H+ (R00248, EC 1.4.1.13, 1.4.1.3). Catalysed by glutamate dehydrogenase (NAD(P)+): E2N92_05185, E2N92_13145; glutamate synthase (NADPH) small chain: gltA (E2N92_00270).
L-Glutamine => L-Glutamate. 2 L-Glutamate + NADP+ <=> L-Glutamine + 2-Oxoglutarate + NADPH + H+ (R00114, EC 1.4.1.13). Catalysed by glutamate synthase (NADPH) small chain: gltA.
CO2 => HCO3-. HCO3- + H+ <=> CO2 + H2O (R10092, EC 4.2.1.1). Catalysed by carbonic anhydrase: E2N92_02275; carbonic anhydrase: E2N92_10290.
Hydroxylamine => Ammonia. Ammonia + NAD+ + H2O <=> Hydroxylamine + NADH + H+ (R00143, EC 1.7.99.1). Catalysed by hydroxylamine reductase: priS (E2N92_00950).
